Organism: Fusarium ambrosium. Proteins placed by automatic annotation (unreviewed entries).

Sub-pathway: L-homoserine from L-aspartate
Step 2 of 3: aspartate-semialdehyde dehydrogenase (EC 1.2.1.11). Genes: CDV31_010730 (A0A428TLM9)
  L-aspartate 4-semialdehyde + phosphate + NADP(+) = 4-phospho-L-aspartate + NADPH + H(+) [RHEA:24284]
Step 3 of 3: homoserine dehydrogenase (EC 1.1.1.3). Genes: CDV31_011445 (A0A428TH08)
  L-homoserine + NADP(+) = L-aspartate 4-semialdehyde + NADPH + H(+) [RHEA:15761]

Not placed at a step:
Other members. Genes: CDV31_010581 (A0A428TMF3)

Pathway: L-methionine biosynthesis via de novo pathway (amino-acid biosynthesis) in Fusarium ambrosium.
